Riboflavin biosynthesis in Helicobacter apodemus

Class: Cofactor biosynthesis. Proteins placed by automatic annotation (unreviewed entries).

Sub-pathway: 2-hydroxy-3-oxobutyl phosphate from D-ribulose 5-phosphate
Step 1 of 1: 3,4-dihydroxy-2-butanone-4-phosphate synthase (EC 4.1.99.12). Genes: ribB (LS72_002010, A0A4U8UIC5)
  D-ribulose 5-phosphate = (2S)-2-hydroxy-3-oxobutyl phosphate + formate + H(+) [RHEA:18457]

Sub-pathway: 5-amino-6-(D-ribitylamino)uracil from GTP
Step 1 of 4: GTP cyclohydrolase II (EC 3.5.4.25). Genes: ribA (LS72_006005, A0A4U8UEE1)
  GTP + 4 H2O = 2,5-diamino-6-hydroxy-4-(5-phosphoribosylamino)-pyrimidine + formate + 2 phosphate + 3 H(+) [RHEA:23704]

Sub-pathway: riboflavin from 2-hydroxy-3-oxobutyl phosphate and 5-amino-6-(D-ribitylamino)uracil
Step 1 of 2: 6,7-dimethyl-8-ribityllumazine synthase (EC 2.5.1.78). Genes: ribH (LS72_004340, A0A099UHB5)
  (2S)-2-hydroxy-3-oxobutyl phosphate + 5-amino-6-(D-ribitylamino)uracil = 6,7-dimethyl-8-(1-D-ribityl)lumazine + phosphate + 2 H2O + H(+) [RHEA:26152]

Not placed at a step:
Other members. Genes: ribD (LS72_001770, A0A4U8UGE4)
